# Vesicle trafficking > post-Golgi trafficking > vesicle tethering > TRAPP-II complex-specific components > component TRAPPC13

Organism: Triticum turgidum
Source: MapMan bin assignment (PLAZA 5.0)

Genes assigned to this bin (2):
- TRITD1Bv1G108810
- TRITD1Av1G109580

Identifier: 22.3.4.6.4
Parent bin: Vesicle trafficking > post-Golgi trafficking > vesicle tethering > TRAPP-II complex-specific components
